Protein modification > acetylation > NatB N-terminal acetylase complex > auxiliary component NAA25
Beta vulgaris, MapMan bin assignment (PLAZA 5.0)

Identifier: 18.2.2.2
Parent bin: Protein modification > acetylation > NatB N-terminal acetylase complex

Genes assigned to this bin (1):
- EL10Ac7g15921
